Tricarboxylic acid cycle in Deferribacter autotrophicus

Class: Carbohydrate metabolism. Proteins placed by automatic annotation (unreviewed entries).

Sub-pathway: isocitrate from oxaloacetate
Step 2 of 2: aconitate hydratase (EC 4.2.1.3). Genes: acnA (FHQ18_06070, A0A5A8F364)
  citrate = D-threo-isocitrate [RHEA:10336]
Step 2 of 2: aconitate hydratase (EC 4.2.1.3); 2-methylisocitrate dehydratase (EC 4.2.1.99). Genes: acnB (FHQ18_05940, A0A5A8F1E0)
  citrate = D-threo-isocitrate [RHEA:10336]
  (2S,3R)-3-hydroxybutane-1,2,3-tricarboxylate = 2-methyl-cis-aconitate + H2O [RHEA:17941]

Sub-pathway: succinate from succinyl-CoA (ligase route)
Step 1 of 1: succinate--CoA ligase (ADP-forming) (EC 6.2.1.5); succinate--CoA ligase (GDP-forming) (EC 6.2.1.4). Genes: sucC (FHQ18_05955, A0A5A8F2A8), sucD (FHQ18_05960, A0A5A8F5F3)
  succinate + ATP + CoA = succinyl-CoA + ADP + phosphate [RHEA:17661]
  GTP + succinate + CoA = succinyl-CoA + GDP + phosphate [RHEA:22120]

Sub-pathway: fumarate from succinate (eukaryal route)
Step 1 of 1: succinate dehydrogenase (EC 1.3.5.1). Genes: sdhA (FHQ18_05995, A0A5A8F333)
  a quinone + succinate = fumarate + a quinol [RHEA:40523]

Sub-pathway: (S)-malate from fumarate
Step 1 of 1: fumarate hydratase (EC 4.2.1.2). Genes: fumC (FHQ18_05155, A0A5A8F3F9)
  (S)-malate = fumarate + H2O [RHEA:12460]

Not placed at a step:
Other members. Genes: FHQ18_06115 (A0A5A8F4F1)
